Organism: Pararobbsia alpina. Proteins placed by automatic annotation (unreviewed entries).

Member: molybdopterin synthase (EC 2.8.1.12). Genes: moaE (LMG28138_04107, A0A6S7BDH2)
  2 [molybdopterin-synthase sulfur-carrier protein]-C-terminal-Gly-aminoethanethioate + cyclic pyranopterin phosphate + H2O = molybdopterin + 2 [molybdopterin-synthase sulfur-carrier protein]-C-terminal Gly-Gly + 2 H(+) [RHEA:26333]
Member: molybdopterin adenylyltransferase (EC 2.7.7.75). Genes: mog (LMG28138_01285, A0A6S7B6T2)
  molybdopterin + ATP + H(+) = adenylyl-molybdopterin + diphosphate [RHEA:31331]
Member: molybdopterin molybdotransferase (EC 2.10.1.1). Genes: moeA_1 (LMG28138_04105, A0A6S7BFB6), moeA_2 (LMG28138_04677, A0A6S7BQW8)
  adenylyl-molybdopterin + molybdate = Mo-molybdopterin + AMP + H(+) [RHEA:35047]
Member: GTP 3',8-cyclase (EC 4.1.99.22). Genes: moaA_1 (LMG28138_02329, A0A6S7B4N0), moaA_2 (LMG28138_03495, A0A6S7BJE8)
  GTP + AH2 + S-adenosyl-L-methionine = (8S)-3',8-cyclo-7,8-dihydroguanosine 5'-triphosphate + 5'-deoxyadenosine + L-methionine + A + H(+) [RHEA:49576]
Member: cyclic pyranopterin monophosphate synthase (EC 4.6.1.17). Genes: moaC (LMG28138_01007, A0A6S7CHK7)
  (8S)-3',8-cyclo-7,8-dihydroguanosine 5'-triphosphate = cyclic pyranopterin phosphate + diphosphate [RHEA:49580]

Pathway: molybdopterin biosynthesis (cofactor biosynthesis) in Pararobbsia alpina.
